One subsystem of EMBL GEMs Ktedonobacter racemifer DSM 44963 SOSP1 21, a genome-scale metabolic model of Ktedonobacter racemifer DSM 44963 SOSP1 21: 10 reactions and 16 genes.
The model file names no subsystems; reactions are grouped by the subsystem or pathway that their identifiers have in BiGG, VMH, KEGG or MetaCyc, so a group may be only a fragment of its pathway.

- Cys-Gly + H2O => L-Cysteine + Glycine in the cytosol. Alanyl aminopeptidase (cys-gly) (EC 3.4.13.18), encoded by WP_007906242.1 or WP_007908004.1 or WP_007909257.1.
- L-Cysteine + H2O => Hydrogen sulfide + Ammonium + Pyruvate in the cytosol. Cysteine Desulfhydrase (EC 4.4.1.8), encoded by WP_007910436.1 or WP_007911668.1 or WP_007914280.1.
- O-Acetyl-L-serine + Hydrogen sulfide => Acetate + L-Cysteine + H+ in the cytosol. Cysteine synthase (EC 2.5.1.65), encoded by WP_007908621.1 or WP_007908980.1 or WP_007911742.1.
- L-Cysteine => L-Alanine + Sulfur in the cytosol. Cysteine desulfurase, encoded by WP_007909257.1.
- 2-Oxoglutarate + L-Cysteine <=> L-Glutamate + Mercaptopyruvate in the cytosol. Cysteine transaminase (EC 2.6.1.3), encoded by WP_007906148.1.
- ATP + GTP + H2O + Sulfate => Adenosine 5'-phosphosulfate + GDP + Phosphate + Diphosphate in the cytosol. Sulfate adenyltransferase (EC 2.7.7.4), encoded by WP_007908602.1.
- Adenosine 5'-phosphosulfate + ATP => ADP + H+ + 3'-Phosphoadenylyl sulfate in the cytosol. Adenylyl-sulfate kinase (EC 2.7.1.25), encoded by WP_007919893.1 or WP_083814722.1.
- 3'-Phosphoadenylyl sulfate + Reduced thioredoxin => 2 H+ + Adenosine 3',5'-bisphosphate + Sulfite + Oxidized thioredoxin in the cytosol. Phosphoadenylyl-sulfate reductase (thioredoxin) (EC 1.8.4.8), encoded by WP_007906254.1 or WP_007916552.1.
- H2O + Adenosine 3',5'-bisphosphate => AMP + Phosphate in the cytosol. 3',5'-bisphosphate nucleotidase (EC 3.1.3.7), no gene assigned.
- Acetyl-CoA + L-Serine <=> O-Acetyl-L-serine + CoA in the cytosol. Serine O-acetyltransferase (EC 2.3.1.30), encoded by WP_007909010.1.

Genes: WP_007919893.1, WP_083814722.1, WP_007906242.1, WP_007908004.1, WP_007909257.1, WP_007910436.1, WP_007911668.1, WP_007914280.1, WP_007908621.1, WP_007908980.1, WP_007911742.1, WP_007906148.1, WP_007906254.1, WP_007916552.1, WP_007908602.1, WP_007909010.1

Subsystem: Cysteine Metabolism